Carbohydrate-active enzymes of one genome, by CAZy family (locus or protein name [GenBank protein]).
Glycoside Hydrolases (GH) in 5 proteins; GlycosylTransferases (GT) in 5 proteins; Carbohydrate-Binding Modules (CBM) in 7 proteins

GH23 (1): SD21_00210 [APT96243.1]
GH23+CBM50+CBM50 (1): SD21_03080 [APT97126.1]
GH57 (2): SD21_00755 [APT96332.1]; SD21_01750 [APT97091.1]
GH63 (1): SD21_04585 [APT96957.1]
GT26 (1): SD21_01400 [APT96439.1]
GT28 (1): SD21_02560 [APT96624.1]
GT51 (1): SD21_03500 [APT96772.1]
GT119 (2): SD21_02440 [APT96607.1]; SD21_01890 [APT96514.1]
CBM50 (4): SD21_01305 [APT96425.1]; SD21_00795 [APT96340.1]; SD21_03505 [APT96773.1]; SD21_00205 [APT96242.1]
CBM50+CBM50 (2): SD21_04265 [APT96904.1]; SD21_02165 [APT96560.1]

This is Treponema pallidum subsp. pallidum Seattle Nichols.